UMP biosynthesis via salvage pathway in Gracilibacillus dipsosauri

Class: Pyrimidine metabolism. Proteins placed by automatic annotation (unreviewed entries).

Sub-pathway: UMP from uracil
Step 1 of 1: uracil phosphoribosyltransferase (EC 2.4.2.9). Genes: upp (DLJ74_17365, A0A317KTX6)
  UMP + diphosphate = 5-phospho-alpha-D-ribose 1-diphosphate + uracil [RHEA:13017]

Sub-pathway: UMP from uridine
Step 1 of 1: uridine/cytidine kinase (EC 2.7.1.48). Genes: udk (DLJ74_08065, A0A317KYH3)
  cytidine + ATP = CMP + ADP + H(+) [RHEA:24674]
  uridine + ATP = UMP + ADP + H(+) [RHEA:16825]
